Clusters of the STRING functional association network
Organism: Cicer arietinum
Each line gives the genes, then the name.

LOC101511423, LOC101497272, LOC101496182, LOC101490803, LOC101500243 -> Cyclin-dependent kinase 11/PITSLRE, catalytic domain, and Cyclin/Cyclin-like subunit Ssn8
LOC101504944, LOC101501847, LOC101502986, LOC101495381, LOC101493369 -> Mixed, incl. GOLD domain superfamily, and Plant calmodulin-binding domain
LOC101496564, LOC101507012, LOC101506823, LOC101502822, LOC101500194, LOC101488732, LOC101510354, LOC101489403, LOC101505985, LOC101510933, LOC101492329, LOC101492571, LOC101509336, LOC101498220, LOC101511734, LOC101496310, LOC101503432, LOC101503386 -> Mixed, incl. Tautomerase/MIF superfamily, and Inositol phosphoceramide metabolic process
LOC101500194, LOC101510354, LOC101505985, LOC101492329, LOC101498220, LOC101511734 -> Mixed, incl. Inositol phosphoceramide metabolic process, and Glycosyl-transferase family 4
LOC101506823, LOC101489403, LOC101492571, LOC101509336, LOC101503432 -> Tautomerase/MIF superfamily, and Photoreactive repair
LOC101515715, LOC101501648, LOC101503936, LOC101509834, LOC101493236, LOC101514939, LOC101503046 -> Mixed, incl. Protein kinase inhibitor activity, and Zinc finger protein WIP
LOC101488340, LOC101495262, LOC101513411, LOC101503571, LOC101514086, LOC101508929, LOC101498238, LOC101494574, LOC101505879, LOC101511561, LOC101504278, LOC101495241, LOC101499395, LOC101498857, LOC101491369, LOC101501825, LOC101508154, LOC101505900, LOC101509029, LOC101505637, LOC101490270, LOC101491069, LOC105852199, LOC101514096, LOC101494210 -> Mixed, incl. tRNA 5-leader removal, and Glyoxal oxidase N-terminus
LOC101488340, LOC101513411, LOC101514086, LOC101508929, LOC101498238, LOC101494574, LOC101505879, LOC101511561, LOC101504278, LOC101499395, LOC101498857, LOC101501825, LOC101508154, LOC101505900, LOC101505637, LOC101490270, LOC101491069, LOC105852199, LOC101514096, LOC101494210 -> tRNA 5-leader removal, and Glyoxal oxidase N-terminus
LOC101488340, LOC101508929, LOC101498238, LOC101494574, LOC101499395, LOC101498857, LOC101508154, LOC101490270, LOC101491069, LOC101514096, LOC101494210 -> tRNA 5-leader removal, and Ribonuclease P complex
LOC101499395, LOC101498857, LOC101490270, LOC101514096, LOC101494210 -> Ribonuclease P complex, and tRNA 5-leader removal
LOC101514086, LOC101505879, LOC101504278, LOC101505900, LOC101505637 -> Nuclear transport factor 2, and Glyoxal oxidase N-terminus
LOC101491283, LOC101497982, LOC101510519, LOC101504303, LOC101513732, LOC101490863, LOC101509878, LOC101505411, LOC101502735, LOC101501269, LOC101502002, LOC101498050, LOC101495975, LOC101510695, LOC101490167, LOC101496543, LOC101491883, LOC101491576, LOC101492220, LOC101504934, LOC101499603, LOC101499921, LOC101505280, LOC101491624, LOC101491931, LOC101491298, LOC101490986, LOC101512038, LOC101493471, LOC101496167, LOC101498488, LOC101512418, LEG, LOC101490939, LOC101491605, LOC101515194 -> Mixed, incl. Oxylipin biosynthesis, and Alpha-dioxygenase
LOC101491283, LOC101497982, LOC101504303, LOC101513732, LOC101490863, LOC101509878, LOC101502735, LOC101502002, LOC101495975, LOC101490167, LOC101496543, LOC101491883, LOC101491576, LOC101492220, LOC101504934, LOC101499603, LOC101499921, LOC101505280, LOC101491624, LOC101491931, LOC101491298, LOC101490986, LOC101512038, LOC101496167, LOC101512418, LEG, LOC101490939, LOC101491605, LOC101515194 -> Oxylipin biosynthesis, and Alpha-dioxygenase
LOC101491283, LOC101497982, LOC101504303, LOC101513732, LOC101502735, LOC101502002, LOC101495975, LOC101490167, LOC101496543, LOC101491883, LOC101491576, LOC101492220, LOC101499603, LOC101499921, LOC101505280, LOC101491624, LOC101491931, LOC101491298, LOC101490986, LOC101496167, LEG, LOC101490939, LOC101491605, LOC101515194 -> Oxylipin biosynthesis, and Cytochrome P450, E-class, group IV
LOC101497982, LOC101513732, LOC101502735, LOC101502002, LOC101495975, LOC101490167, LOC101496543, LOC101491883, LOC101491576, LOC101492220, LOC101499603, LOC101499921, LOC101505280, LOC101490986, LOC101496167, LOC101490939, LOC101491605 -> Oxylipin biosynthesis, and Cytochrome P450, E-class, group IV
LOC101513732, LOC101502735, LOC101502002, LOC101495975, LOC101490167, LOC101496543, LOC101491576, LOC101492220, LOC101499603, LOC101499921, LOC101490939 -> Lipoxygenase, iron binding site, and Cytochrome P450, E-class, group IV
LOC101513732, LOC101490167, LOC101496543, LOC101499603, LOC101499921 -> Cytochrome P450, E-class, group IV, and Linoleate 13S-lipoxygenase activity
LOC101490863, LOC101509878, LOC101504934, LOC101512038, LOC101512418 -> Alpha-dioxygenase, and NPC1-like
LOC101510519, LOC101505411, LOC101501269, LOC101498050, LOC101510695, LOC101493471, LOC101498488 -> Mixed, incl. Aleurone grain, and At4g08330-like
LOC101488345, LOC101488672, LOC101489125, LOC101507131, LOC101506567, LOC101498223, LOC101493035, LOC101513003, LOC101494960, LOC101489166, LOC101492626, LOC101513592, LOC101501795, LOC101488979, LOC101513493, LOC101503964, LOC101507839, LOC101513316, LOC101510852, LOC101506046, LOC101504967, LOC101488244, LOC101489367, LOC101509316, LOC101500614, LOC101508270 -> P-type ATPase, C-terminal, and CDC50/LEM3 family
LOC101498223, LOC101492626, LOC101513592, LOC101501795, LOC101488979, LOC101503964, LOC101507839, LOC101488244, LOC101509316, LOC101500614, LOC101508270 -> Mixed, incl. Gibberellin binding, and DELLA, N-terminal domain superfamily
LOC101492626, LOC101513592, LOC101501795, LOC101503964, LOC101507839, LOC101508270 -> Gibberellin binding, and DELLA, N-terminal domain superfamily
LOC101488345, LOC101488672, LOC101507131, LOC101506567, LOC101493035, LOC101513003, LOC101494960, LOC101489166, LOC101513316, LOC101506046, LOC101504967 -> CDC50/LEM3 family, and P-type ATPase, N-terminal
LOC101488345, LOC101488672, LOC101506567, LOC101513003, LOC101506046, LOC101504967 -> CDC50/LEM3 family, and Flippase activity
LOC101495652, LOC101499065, LOC101512312, LOC101511349, LOC101493357, LOC101513560, LOC101510553, LOC101514756, LOC101507027, LOC101500712, LOC101508295 -> Chloride, and SNARE associated Golgi protein
LOC101495652, LOC101514756, LOC101507027, LOC101500712, LOC101508295 -> Chloride, and SNARE associated Golgi protein
LOC101499416, LOC101488504, LOC101514983, LOC101488950, LOC101509710, LOC101509385, LOC101497851, LOC101510917, LOC101509939, LOC101492765, NAC35, LOC101498179, LOC101498946, LOC101489429, LOC101506423, LOC101508251, LOC101499497, LOC101490406, LOC101498637, LOC101497209, LOC101513618, LOC101504186, LOC101492574, LOC101512561, LOC101495710, LOC101488686, LOC101493271, LOC101509243, LOC101488706, LOC101510780, LOC101511856, LOC101500212, LOC101495333, LOC101503168, LOC101509067, LOC101501065, LOC105852044, LOC101505887, LOC101498825, LOC101498492, LOC101490793, LOC101496774 -> Mixed, incl. Sigma factor activity, and Peptide chain release factor
LOC101494396, LOC101491907, LOC101492454, LOC101495487, LOC101505478, LOC101502064, LOC101507003, LOC101496366, LOC101513869, LOC101507360, LOC101503591, LOC101504034, LOC101514872, LOC101497275, LOC101492067, LOC101494057, LOC101513263, LOC101513365, LOC101492868, LOC101503727, LOC101491033, LOC101514142, LOC101498616, LOC101500232, LOC101496336, LOC101514158, LOC101512548, LOC101493107, LOC101490094, LOC101509975, LOC101500033, LOC101504540, LOC101495056, LOC101510199, LOC101491935, LOC101505284, LOC101501975, LOC101491422, LOC101508399, LOC101489520, LOC101492502, LOC101503835, LOC101492552, LOC101492331, LOC101509534, LOC101507681, LOC101497600, LOC101491583, LOC101496960, LOC101508342, LOC101494173 -> Mixed, incl. Glycosyl transferase, family 48, and Receptor, ligand binding region
LOC101494396, LOC101491907, LOC101492454, LOC101495487, LOC101505478, LOC101507003, LOC101496366, LOC101513869, LOC101507360, LOC101503591, LOC101504034, LOC101497275, LOC101494057, LOC101513263, LOC101513365, LOC101492868, LOC101491033, LOC101500232, LOC101496336, LOC101514158, LOC101512548, LOC101493107, LOC101495056, LOC101510199, LOC101491935, LOC101505284, LOC101501975, LOC101491422, LOC101508399, LOC101503835, LOC101492552, LOC101492331, LOC101509534, LOC101507681, LOC101491583 -> Glycosyl transferase, family 48, and Receptor, ligand binding region
LOC101494396, LOC101491907, LOC101492454, LOC101495487, LOC101505478, LOC101507003, LOC101496366, LOC101513869, LOC101504034, LOC101513365, LOC101492868, LOC101491033, LOC101500232, LOC101496336, LOC101514158, LOC101512548, LOC101493107, LOC101495056, LOC101510199, LOC101491935, LOC101505284, LOC101501975, LOC101508399, LOC101492552, LOC101492331, LOC101509534, LOC101507681, LOC101491583 -> Glycosyl transferase, family 48, and Receptor, ligand binding region
LOC101494396, LOC101491907, LOC101495487, LOC101505478, LOC101507003, LOC101496366, LOC101513869, LOC101513365, LOC101492868, LOC101491033, LOC101500232, LOC101496336, LOC101495056, LOC101510199, LOC101491935, LOC101501975, LOC101508399, LOC101492552, LOC101509534, LOC101507681, LOC101491583 -> Glycosyl transferase, family 48, and Receptor, ligand binding region
LOC101491907, LOC101495487, LOC101505478, LOC101507003, LOC101496366, LOC101513869, LOC101491033, LOC101491935, LOC101501975, LOC101509534, LOC101507681, LOC101491583 -> Receptor, ligand binding region, and 1,3-beta-D-glucan synthase complex
LOC101499416, LOC101488504, LOC101514983, LOC101509710, LOC101509385, LOC101497851, LOC101510917, NAC35, LOC101498179, LOC101498946, LOC101489429, LOC101506423, LOC101508251, LOC101499497, LOC101490406, LOC101513618, LOC101504186, LOC101492574, LOC101488706, LOC101511856, LOC101495333, LOC101503168, LOC101509067, LOC105852044, LOC101498825, LOC101496774 -> Mixed, incl. Sigma factor activity, and Peptide chain release factor
LOC101495487, LOC101505478, LOC101496366, LOC101491935, LOC101501975, LOC101491583 -> Receptor family ligand binding region, and 1,3-beta-D-glucan synthase complex
LOC101488504, LOC101509710, LOC101497851, LOC101510917, LOC101498179, LOC101498946, LOC101489429, LOC101506423, LOC101499497, LOC101511856, LOC101509067, LOC101498825 -> Sigma-70 region 3, and Peptide chain release factor
LOC101513365, LOC101492868, LOC101496336, LOC101508399, LOC101492552 -> Glycosyl transferase, family 48, and Transcription factor, GATA, plant
LOC101488504, LOC101509710, LOC101497851, LOC101498179, LOC101489429, LOC101506423, LOC101498825 -> Sigma-70 region 3, and Peptide chain release factor 2
LOC101502064, LOC101503727, LOC101514142, LOC101490094, LOC101509975, LOC101489520, LOC101492502, LOC101497600, LOC101496960, LOC101508342 -> Mixed, incl. SPXM, SPX domain, and Uncharacterized protein conserved in bacteria (DUF2062)
LOC101503727, LOC101514142, LOC101509975, LOC101492502, LOC101497600 -> SPXM, SPX domain, and Carbohydrate-binding X8 domain-containing protein, plant
LOC101493123, LOC101488223, LOC101490852, LOC101505490, LOC101494838, LOC101512695, LOC101506596, LOC101499463, LOC101503819, LOC101490145, LOC101508324, LOC101494795, LOC101498277, LOC101498942, LOC101505452, LOC101491994, LOC101501073, LOC101495019, LOC101491688, LOC101511899, LOC101501848, LOC101492354, LOC101501416, LOC101492129, LOC101510193, LOC101500148, LOC101507858, LOC101507334, LOC101512684, LOC101512366, LOC101506580, LOC101512145, LOC101494236, LOC101503032, LOC101492061, LOC101491342, LOC101500602, LOC101507864, LOC101508192, LOC101491988, LOC101489659, LOC101506007, LOC101492347, LOC101510850, LOC101503235, LOC101497959, LOC101514268 -> Mixed, incl. Calcium transport, and Calcium ion transmembrane transport
